Nucleotides in Salibacterium qingdaonense CGMCC 1 6134
Subsystem of EMBL GEMs Salibacterium qingdaonense CGMCC 1 6134, a genome-scale metabolic model of Salibacterium qingdaonense CGMCC 1 6134. It holds 3 reactions and 3 genes.
The model file names no subsystems; reactions are grouped by the subsystem or pathway that their identifiers have in BiGG, VMH, KEGG or MetaCyc, so a group may be only a fragment of its pathway.

1. Adenylate kinase (d form) (ADKd)
   DAMP + DATP <=> 2 DADP  (cytosol)
   Genes: WP_090927760.1

2. Nucleoside-diphosphate kinase (ATP dIDP) (NDPK10), EC 2.7.4.6
   ATP + DIDP => ADP + DITP  (cytosol)
   Genes: WP_090926795.1

3. Sulfate adenylyltransferase (SADT), EC 2.7.7.4
   ATP + H+ + Sulfate => Adenosine 5'-phosphosulfate + Diphosphate  (cytosol)
   Genes: WP_090927020.1